A KEGG organism pathway
Organism: Mycoplasma phocae (Prokaryotes > Bacteria > Mycoplasmatota > Metamycoplasma)
Genes are placed on KEGG's reference pathway by orthology. The organism may not use every step.

Reactions
- Inosine <=> Hypoxanthine. Inosine + Orthophosphate <=> Hypoxanthine + alpha-D-Ribose 1-phosphate (R01863, EC 2.4.2.1). Catalysed by purine-nucleoside phosphorylase: deoD (DA803_01895).
- AMP <=> ADP. ATP + AMP <=> 2 ADP (R00127, EC 2.7.4.3). Catalysed by adenylate kinase: DA803_00805.
- GMP <=> GDP. ATP + GMP <=> ADP + GDP (R00332, EC 2.7.4.8). Catalysed by guanylate kinase: DA803_03065.
- Guanosine <=> Guanine. Guanosine + Orthophosphate <=> Guanine + alpha-D-Ribose 1-phosphate (R02147, EC 2.4.2.1). Catalysed by purine-nucleoside phosphorylase: deoD.
- D-Ribose 5-phosphate => 5-Phospho-alpha-D-ribose 1-diphosphate. ATP + D-Ribose 5-phosphate <=> AMP + 5-Phospho-alpha-D-ribose 1-diphosphate (R01049, EC 2.7.6.1). Catalysed by ribose-phosphate pyrophosphokinase: DA803_00140.
- 1-(5'-Phosphoribosyl)-5-amino-4-imidazolecarboxamide <=> 5-Amino-4-imidazolecarboxyamide. 1-(5'-Phosphoribosyl)-5-amino-4-imidazolecarboxamide + Diphosphate <=> 5-Amino-4-imidazolecarboxyamide + 5-Phospho-alpha-D-ribose 1-diphosphate (R04378, EC 2.4.2.7). Catalysed by adenine phosphoribosyltransferase: DA803_03240.
- Hypoxanthine => IMP. IMP + Diphosphate <=> Hypoxanthine + 5-Phospho-alpha-D-ribose 1-diphosphate (R01132, EC 2.4.2.8). Catalysed by hypoxanthine phosphoribosyltransferase: hpt (DA803_01080).
- Adenine <=> Deoxyadenosine. Deoxyadenosine + Orthophosphate <=> Adenine + 2-Deoxy-D-ribose 1-phosphate (R02557, EC 2.4.2.1). Catalysed by purine-nucleoside phosphorylase: deoD.
- dAMP <=> dADP. ATP + dAMP <=> ADP + dADP (R01547, EC 2.7.4.3). Catalysed by adenylate kinase: DA803_00805.
- Deoxyinosine <=> Hypoxanthine. Deoxyinosine + Orthophosphate <=> Hypoxanthine + 2-Deoxy-D-ribose 1-phosphate (R02748, EC 2.4.2.1). Catalysed by purine-nucleoside phosphorylase: deoD.
- AMP <=> Adenine. AMP + Diphosphate <=> Adenine + 5-Phospho-alpha-D-ribose 1-diphosphate (R00190, EC 2.4.2.7). Catalysed by adenine phosphoribosyltransferase: DA803_03240.
- Adenosine <=> Adenine. Adenosine + Orthophosphate <=> Adenine + alpha-D-Ribose 1-phosphate (R01561, EC 2.4.2.1). Catalysed by purine-nucleoside phosphorylase: deoD.
- Xanthine => Xanthosine 5'-phosphate. Xanthosine 5'-phosphate + Diphosphate <=> Xanthine + 5-Phospho-alpha-D-ribose 1-diphosphate (R02142, EC 2.4.2.8). Catalysed by hypoxanthine phosphoribosyltransferase: hpt.
- Xanthosine <=> Xanthine. Xanthosine + Orthophosphate <=> Xanthine + alpha-D-Ribose 1-phosphate (R02297, EC 2.4.2.1). Catalysed by purine-nucleoside phosphorylase: deoD.
- Carbamoyl phosphate => HCO3- + Ammonia. ATP + Ammonia + HCO3- <=> ADP + Carbamoyl phosphate + H2O (R00150, EC 2.7.2.2). Catalysed by carbamate kinase: DA803_00300.
- P1,P4-Bis(5'-adenosyl)tetraphosphate => ATP. P1,P4-Bis(5'-adenosyl)tetraphosphate + H2O <=> ATP + AMP (R00184, EC 3.6.1.17). Catalysed by bis(5'-nucleosidyl)-tetraphosphatase: DA803_01570.
- Guanine => GMP. GMP + Diphosphate <=> Guanine + 5-Phospho-alpha-D-ribose 1-diphosphate (R01229, EC 2.4.2.8). Catalysed by hypoxanthine phosphoribosyltransferase: hpt.
- dGMP <=> dGDP. ATP + dGMP <=> ADP + dGDP (R02090, EC 2.7.4.8). Catalysed by guanylate kinase: DA803_03065.
- dZMP => dZDP. dZMP + ATP <=> dZDP + ADP (R12852, EC 2.7.4.8). Catalysed by guanylate kinase: DA803_03065.
- Deoxyguanosine <=> Guanine. Deoxyguanosine + Orthophosphate <=> Guanine + 2-Deoxy-D-ribose 1-phosphate (R01969, EC 2.4.2.1). Catalysed by purine-nucleoside phosphorylase: deoD.
- GTP => P1,P4-Bis(5'-guanosyl) tetraphosphate. P1,P4-Bis(5'-guanosyl) tetraphosphate + H2O <=> GTP + GMP (R01232, EC 3.6.1.17). Catalysed by bis(5'-nucleosidyl)-tetraphosphatase: DA803_01570.
- alpha-D-Ribose 1-phosphate <=> D-Ribose 5-phosphate (R01057, EC 5.4.2.2, 5.4.2.7). Catalysed by phosphoglucomutase: DA803_00410; phosphopentomutase: DA803_02625.
- P1,P4-Bis(5'-xanthosyl) tetraphosphate => XTP. P1,P4-Bis(5'-xanthosyl) tetraphosphate + H2O <=> XTP + Xanthosine 5'-phosphate (R02805, EC 3.6.1.17). Catalysed by bis(5'-nucleosidyl)-tetraphosphatase: DA803_01570.
- 2',3'-Cyclic AMP => 3'-AMP. 2',3'-Cyclic AMP + H2O <=> 3'-AMP (R03537, EC 3.1.4.16). Catalysed by 2',3'-cyclic-nucleotide 2'-phosphodiesterase: DA803_02160.
- 2',3'-Cyclic GMP => Guanosine 3'-phosphate. 2',3'-Cyclic GMP + H2O <=> Guanosine 3'-phosphate (R05135, EC 3.1.4.16). Catalysed by 2',3'-cyclic-nucleotide 2'-phosphodiesterase: DA803_02160.

Name of this pathway: Purine metabolism - Mycoplasma phocae
KEGG pathway mpho00230
Class: Metabolism > Nucleotide metabolism

Modules complete in this genome
- PRPP biosynthesis, ribose-5P => PRPP (M00005)
